Ganglio series sphingolipid metabolism
Equus caballus pathway, WikiPathways WP5299
This pathway was inferred from Homo sapiens pathway WP5299.gpml (WP5299_r141743) with a 91.0% conversion rate.
Classified as: ganglioside metabolic pathway; lipid metabolic pathway; sphingolipid metabolic pathway

Ganglio- series of glycosphingolipids, biosynthesis

Steps of the pathway:
- LacCer => GA2 (catalysed by B4GALNT1; Rhea 47565; EC:2.4.1.92)
- LacCer => GM3 (catalysed by ST3GAL5; Rhea 18418; EC:2.4.3.9)
- GA2 => GM2a
- GA2 => LacCer (Rhea 48453)
- GA2 => GA1/ Asialo-GM1 (catalysed by B3GALT4; Rhea 41961; EC:2.4.1.62; PMID 9582303)
- GA1/ Asialo-GM1 => GM1b (catalysed by (ST3GAL2, ST3GAL1, ST3GAL4); Rhea 47561; EC:2.4.3.2)
- GM1b => GD1c (catalysed by (ST8SIA1, ST8SIA5); Rhea 47577)
- GM3 => LacCer (catalysed by (NEU4, NEU3); Rhea 47901; EC:3.2.1.18)
- GM3 => GM2 (catalysed by B4GALNT1; Rhea 12589; EC:2.4.1.92)
- GM3 => GD3 (catalysed by ST8SIA6; Rhea 48289)
- GM2 => GM3 (catalysed by (HEXB, HEXA); Rhea 47941; EC:3.2.1.52)
- GM2 => GM1 (catalysed by B3GALT4; Rhea 16774; EC:2.4.1.62)
- GM1 => GD1a (catalysed by (ST3GAL2, ST3GAL1, ST3GAL4); Rhea 18022; EC:2.4.3.2)
- GD1a => GT1a (catalysed by (ST8SIA1, ST8SIA5); Rhea 41769)
- GD3 => GM3 (catalysed by (NEU4, NEU3); Rhea 48125; EC:3.2.1.18)
- GD3 => GD2 (catalysed by B4GALNT1; Rhea 43273; EC:2.4.1.92)
- GD3 => GT3 (catalysed by (ST8SIA1, ST8SIA5); Rhea 41765; PMID 8631981)
- GD2 => GD1b (catalysed by B3GALT4; Rhea 47569; EC:2.4.1.62)
- GD1b => GT1b (catalysed by ST3GAL2; Rhea 47573; EC:2.4.3.4)
- GT1b => GD1b (Rhea 47861)
- GT1b => GQ1b (catalysed by (ST8SIA1, ST8SIA5); Rhea 41773)
- GQ1b => GT1b (Rhea 48157)
- GT3 => GT2 (catalysed by B4GALNT1; Rhea 47581; EC:2.4.1.92)
- GT2 => GT1c (Rhea 47585)
- GT1c => GQ1c (catalysed by ST3GAL4; Rhea 47589; EC:2.4.3.2)
- GQ1c => GT1c (Rhea 48533)
- GQ1c => GP1c (catalysed by ST8SIA5; Rhea 47593)
- GP1c => GQ1c (Rhea 48529)

Gene products (13): HEXB, HEXA, ST8SIA1, ST8SIA6, B3GALT4, ST3GAL2, ST8SIA5, ST3GAL4, B4GALNT1, NEU4, NEU3, ST3GAL5, ST3GAL1

Small molecules: GD3, GM2, GA2, GP1c, GQ1b, GT1c, GM1b, GM3, GT2, GT1a, GM1, GD1c, GQ1c, GD1a, GD2, GM2a, GA1/ Asialo-GM1, GT3, LacCer, GD1b, GT1b

Literature for components:
- NEU4: PMID 15847605
References:
- Nakayama J et al. (1996) Expression cloning of a human GT3 synthase. GD3 AND GT3 are synthesized by a single enzyme. J Biol Chem. PMID 8631981
- Merril AH Jr (2005) SphinGOMAP--a web-based biosynthetic pathway map of sphingolipids and glycosphingolipids. Glycobiology. PMID 15938018
- Amado M et al. (1998) A family of human beta3-galactosyltransferases. Characterization of four members of a UDP-galactose:beta-N-acetyl-glucosamine/beta-nacetyl-galactosamine beta-1,3-galactosyltransferase family. J Biol Chem. PMID 9582303
- Inokuchi, J-I et al. (2014) Map 3: Biosynthetic Pathways of Glycosphingolipids https://doi.org/10.1007/978-4-431-54240-7_162. DOI 10.1007/978-4-431-54240-7_162
- Yamashiro S et al. (1995) Substrate specificity of beta 1,4-N-acetylgalactosaminyltransferase in vitro and in cDNA-transfected cells. GM2/GD2 synthase efficiently generates asialo-GM2 in certain cells. J Biol Chem. PMID 7890749
- Yamaguchi K et al. (2005) Evidence for mitochondrial localization of a novel human sialidase (NEU4). Biochem J. PMID 15847605